Pathway: ABC transporters - Methylobacterium terrae
KEGG pathway mtea02010
Organism: Methylobacterium terrae (Prokaryotes > Bacteria > Alphaproteobacteria > Methylobacterium)
Projected from a reference pathway through KEGG orthologs, so not all of it need apply to this organism.
Class: Environmental Information Processing > Membrane transport

Interactions and regulation (reference wiring, genes placed by orthology)
Key: -> activation, -| inhibition, => induced expression, =| repressed expression, --- binding, -+- dissociation, ..> indirect effect, -/- lost interaction, ... state change.
Sulfate/Thiosulfate is linked to the complex of DK419_27410 [cysA] + cysW + cysT (relation type not given)
Orthophosphate is linked to the complex of DK419_22255 [pstB] + pstA + pstC + DK419_22240 [pstS] (relation type not given)
Tungstate is linked to the complex of DK419_07085 [tupB] + DK419_07080 [tupA] (relation type not given)
Nitrate/Nitrite/Cyanate is linked to the complex of DK419_15470 [nrtC]/DK419_19215 [nrtC] + ntrB + DK419_15460 [nrtA]/DK419_19225 [nrtA] (relation type not given)
Orthophosphoric monoester is linked to the complex of phnC + phnE + phnD (relation type not given)
Capsular polysaccharide is linked to the complex of DK419_01220 [kpsM] + DK419_12890 [kpsT] + DK419_03255 [kpsE]/DK419_12885 [kpsE] (relation type not given)
Alkanesulfonate is linked to the complex of DK419_02025 [ssuB] group (DK419_02025 [ssuB], DK419_03005 [ssuB], DK419_07230 [ssuB], DK419_08830 [ssuB], DK419_15280 [ssuB], DK419_16740 [ssuB], DK419_16870 [ssuB], DK419_20050 [ssuB]) + DK419_02020 [ssuC] group (DK419_02020 [ssuC], DK419_03000 [ssuC], DK419_07235 [ssuC], DK419_08835 [ssuC], DK419_15285 [ssuC], DK419_16745 [ssuC], DK419_16875 [ssuC], DK419_20045 [ssuC]) + DK419_01445 [ssuA] group (DK419_01445 [ssuA], DK419_02015 [ssuA], DK419_02995 [ssuA], DK419_07225 [ssuA], DK419_08390 [ssuA], DK419_08840 [ssuA], DK419_15290 [ssuA], DK419_16750 [ssuA], DK419_16880 [ssuA], DK419_20055 [ssuA]) (relation type not given)
L-Glutamate/L-Aspartate is linked to the complex of DK419_12385 [gltL] + DK419_12395 [gltJ] + DK419_12390 [gltK] + DK419_12400 [gltI] (relation type not given)
Octopine/Nopaline is linked to the complex of DK419_16725 [occP] + DK419_16715 [occQ] + DK419_16720 [occM] + DK419_16710 [occT] (relation type not given)
Fe3+ is linked to the complex of DK419_26440 [afuC] + DK419_26455 [afuB] + DK419_14010 [afuA]/DK419_16855 [afuA]/DK419_26445 [afuA] (relation type not given)
Molybdate is linked to the complex of modC + DK419_13745 [modB] + DK419_01080 [modA] group (DK419_01080 [modA], DK419_13960 [modA], DK419_17575 [modA], DK419_26020 [modA]) (relation type not given)
L-Amino acid is linked to the complex of DK419_26320 [aapP] + DK419_26325 [aapM] + DK419_26330 [aapQ] + DK419_26335 [aapJ] (relation type not given)
Lipoprotein is linked to the complex of DK419_13655 [lolD] + DK419_13650 [lolC_E_F] (relation type not given)
Mannopine is linked to the complex of DK419_06710 [attB] + DK419_06700 [attA1] + DK419_06715 [attC] + DK419_06705 [attA2] (relation type not given)
Putrescine is linked to the complex of DK419_27045 [potI] + DK419_27055 [potG] + DK419_10850 [potF] + DK419_27050 [potH] (relation type not given)
Lipopolysaccharide is linked to the complex of lptB + lptG + lptF (relation type not given)
Heme is linked to the complex of ccmA + ccmB + DK419_17680 [ccmC] (relation type not given)
Maltose/Maltodextrin is linked to DK419_04485 [msmX] (relation type not given)
Betaine/Choline/L-Proline is linked to the complex of DK419_22115 [proV] + DK419_22110 [proW] + DK419_22105 [proX] (relation type not given)
Betaine/Choline/L-Proline is linked to the complex of DK419_27590 [opuA] + DK419_07995 [opuBD]/DK419_08000 [opuBD] + DK419_08005 [opuC] (relation type not given)
Galactose oligosaccharide/Cyclomaltodextrin/Maltodextrin is linked to DK419_04485 [msmX] (relation type not given)
L-Valine/L-Leucine/L-Isoleucine is linked to the complex of livF group (livF, DK419_01965 [livF], DK419_05275 [livF], DK419_06575 [livF], DK419_08590 [livF], DK419_11895 [livF], DK419_13720 [livF], DK419_15330 [livF], DK419_16270 [livF], DK419_19275 [livF], DK419_19715 [livF], DK419_21395 [livF], DK419_21980 [livF], DK419_24435 [livF]) + livG group (livG, DK419_01960 [livG], DK419_05270 [livG], DK419_16265 [livG], DK419_21390 [livG], DK419_06570 [livG], DK419_08585 [livG], DK419_11900 [livG], DK419_13725 [livG], DK419_14395 [livG], DK419_15325 [livG], DK419_19280 [livG], DK419_19690 [livG], DK419_21975 [livG]) + DK419_08580 [livM] group (DK419_08580 [livM], DK419_11905 [livM], DK419_13700 [livM], DK419_14400 [livM], DK419_14875 [livM], DK419_15320 [livM], DK419_19285 [livM], DK419_19705 [livM], DK419_21970 [livM], DK419_24445 [livM]) + DK419_01955 [livH] group (DK419_01955 [livH], DK419_05265 [livH], DK419_06565 [livH], DK419_08575 [livH], DK419_11910 [livH], DK419_13705 [livH], DK419_14405 [livH], DK419_14880 [livH], DK419_15315 [livH], DK419_16260 [livH], DK419_19290 [livH], DK419_19700 [livH], DK419_21385 [livH], DK419_21965 [livH], DK419_24450 [livH]) + DK419_00715 [livK] group (DK419_00715 [livK], DK419_01365 [livK], DK419_01950 [livK], DK419_03940 [livK], DK419_04315 [livK], DK419_05145 [livK], DK419_05260 [livK], DK419_06560 [livK], DK419_06670 [livK], DK419_07015 [livK], DK419_08570 [livK], DK419_08980 [livK], DK419_09665 [livK], DK419_10205 [livK], DK419_11615 [livK], DK419_11885 [livK], DK419_13710 [livK], DK419_13715 [livK], DK419_14410 [livK], DK419_14885 [livK], DK419_15310 [livK], DK419_15360 [livK], DK419_15705 [livK], DK419_16255 [livK], DK419_16415 [livK], DK419_19295 [livK], DK419_19710 [livK], DK419_20335 [livK], DK419_20355 [livK], DK419_20935 [livK], DK419_21380 [livK], DK419_21535 [livK], DK419_21960 [livK], DK419_24455 [livK], DK419_27985 [livK]) (relation type not given)
Melibiose/Raffinose/Isomaltotriose is linked to DK419_04485 [msmX] (relation type not given)
Mannitol/D-Sorbitol is linked to DK419_04485 [msmX] (relation type not given)
D-Methionine is linked to the complex of DK419_23365 [metN] + DK419_23370 [metI] + DK419_23375 [metQ] (relation type not given)
Urea is linked to the complex of urtE + urtD + urtC + urtB + urtA (relation type not given)
Sucrose/Maltose/alpha,alpha-Trehalose is linked to DK419_04485 [msmX] (relation type not given)
Oligopeptide is linked to the complex of DK419_27150 [oppF] + DK419_27145 [oppC] + DK419_27140 [oppB] + DK419_27135 [oppA] (relation type not given)
Dipeptide/Heme/5-Aminolevulinate is linked to the complex of dppF + dppD + DK419_26770 [dppC] + DK419_26775 [dppB] + DK419_24090 [dppA]/DK419_26780 [dppA] (relation type not given)
Nickel(2+) is linked to the complex of nikE + nikD + DK419_23785 [nikC] + DK419_23780 [nikB] + nikA (relation type not given)
Cellobiose is linked to DK419_04485 [msmX] (relation type not given)
alpha-1,5-L-Arabinobiose/alpha-1,5-L-Arabinotriose/alpha-1,5-L-Arabinotetraose is linked to DK419_04485 [msmX] (relation type not given)
Chitobiose is linked to DK419_04485 [msmX] (relation type not given)
Phospholipid is linked to the complex of DK419_17075 [mlaE] + DK419_17595 [mlaC] + DK419_17085 [mlaD] (relation type not given)
D-Glucose/D-Mannose is linked to DK419_04485 [msmX] (relation type not given)
Biotin is linked to the complex of DK419_18125 [bioN] + DK419_18130 [bioM] + DK419_18120 [bioY] (relation type not given)
Biotin is linked to DK419_18120 [bioY] (relation type not given)
sn-Glycerol 3-phosphate is linked to the complex of ugpC + DK419_01870 [ugpE]/DK419_25590 [ugpE] + DK419_01895 [ugpA]/DK419_25585 [ugpA] + DK419_01890 [ugpB]/DK419_25595 [ugpB] (relation type not given)
Glycerol is linked to the complex of DK419_03130 [glpS] + DK419_03145 [glpQ] + DK419_03140 [glpP] + DK419_03155 [glpV] + DK419_03135 [glpT] (relation type not given)

Genes
cysT (DK419_27420): sulfate ABC transporter permease subunit CysT [K02046]
cysW (DK419_27415): sulfate ABC transporter permease subunit CysW [K02047]
DK419_27410: sulfate ABC transporter ATP-binding protein [K02045; EC 7.3.2.3]
DK419_07080: sulfate transporter [K05772]
DK419_07085: ABC transporter permease [K05773]
DK419_15460: nitrate ABC transporter substrate-binding protein [K15576]
DK419_19225: bicarbonate-binding protein [K15576]
ntrB (DK419_15465): nitrate ABC transporter, permease protein [K15577]
ntrB (DK419_19220): nitrate ABC transporter, permease protein [K15577]
DK419_15470: nitrate/sulfonate/bicarbonate ABC transporter ATP-binding protein [K15578; EC 7.3.2.4]
DK419_19215: nitrate ABC transporter ATP-binding protein [K15578; EC 7.3.2.4]
DK419_01445: aliphatic sulfonates ABC transporter substrate-binding protein [K15553]
DK419_02015: ABC transporter substrate-binding protein [K15553]
DK419_02995: hypothetical protein [K15553]
DK419_07225: nitrate ABC transporter substrate-binding protein [K15553]
DK419_08390: ABC transporter substrate-binding protein [K15553]
DK419_08840: ABC transporter substrate-binding protein [K15553]
DK419_15290: nitrate ABC transporter substrate-binding protein [K15553]
DK419_16750: aliphatic sulfonates ABC transporter substrate-binding protein [K15553]
DK419_16880: nitrate ABC transporter substrate-binding protein [K15553]
DK419_20055: ABC transporter substrate-binding protein [K15553]
DK419_02020: ABC transporter permease [K15554]
DK419_03000: ABC transporter permease [K15554]
DK419_07235: ABC transporter permease [K15554]
DK419_08835: ABC transporter permease [K15554]
DK419_15285: nitrate ABC transporter permease [K15554]
DK419_16745: ABC transporter permease [K15554]
DK419_16875: ABC transporter permease [K15554]
DK419_20045: ABC transporter permease [K15554]
DK419_02025: ABC transporter [K15555; EC 7.6.2.14]
DK419_03005: aliphatic sulfonate ABC transporter ATP-binding protein [K15555; EC 7.6.2.14]
DK419_07230: sulfonate ABC transporter ATP-binding protein [K15555; EC 7.6.2.14]
DK419_08830: mannosyltransferase [K15555; EC 7.6.2.14]
DK419_15280: ABC transporter [K15555; EC 7.6.2.14]
DK419_16740: nitrate/sulfonate/bicarbonate ABC transporter ATP-binding protein [K15555; EC 7.6.2.14]
DK419_16870: ABC transporter [K15555; EC 7.6.2.14]
DK419_20050: ABC transporter [K15555; EC 7.6.2.14]
DK419_01080: molybdenum ABC transporter substrate-binding protein [K02020]
DK419_13960: molybdate ABC transporter substrate-binding protein [K02020]
DK419_17575: molybdenum ABC transporter substrate-binding protein [K02020]
DK419_26020: hypothetical protein [K02020]
DK419_13745: molybdate ABC transporter permease subunit [K02018]
modC (DK419_13740): molybdenum ABC transporter ATP-binding protein [K02017; EC 7.3.2.5]
DK419_14010: putative 2-aminoethylphosphonate ABC transporter substrate-binding protein [K02012]
DK419_16855: ABC transporter substrate-binding protein [K02012]
DK419_26445: iron ABC transporter substrate-binding protein [K02012]
DK419_26455: iron ABC transporter permease [K02011]
DK419_26440: ABC transporter ATP-binding protein [K02010; EC 7.2.2.7]
DK419_10850: spermidine/putrescine ABC transporter substrate-binding protein PotF [K11073]
DK419_27045: putrescine ABC transporter permease PotI [K11074]
DK419_27050: putrescine ABC transporter permease PotH [K11075]
DK419_27055: polyamine ABC transporter ATP-binding protein [K11076; EC 7.6.2.16]
DK419_06715: ABC transporter substrate-binding protein [K11077]
DK419_06710: ABC transporter permease [K11078]
DK419_06705: ABC transporter permease [K11079]
DK419_06700: ABC transporter ATP-binding protein [K11080]
DK419_22105: glycine/betaine ABC transporter substrate-binding protein [K02002]
DK419_22110: ABC transporter permease [K02001]
DK419_22115: proline/glycine betaine ABC transporter ATP-binding protein [K02000; EC 7.6.2.9]
DK419_08005: ABC transporter substrate-binding protein [K05845]
DK419_07995: ABC transporter permease [K05846]
DK419_08000: ABC transporter permease [K05846]
DK419_27590: glycine/betaine ABC transporter [K05847; EC 7.6.2.9]
DK419_04485: sugar ABC transporter ATP-binding protein [K10112; EC 7.5.2.-]
DK419_01330: sugar ABC transporter substrate-binding protein [K10546]
DK419_01320: ABC transporter permease [K10547]
DK419_01325: ABC transporter ATP-binding protein [K10548; EC 7.5.2.-]
DK419_17595: toluene tolerance protein [K07323]
DK419_17085: MCE family protein [K02067]
DK419_17075: ABC transporter permease [K02066]
DK419_03155: ABC transporter substrate-binding protein [K17321]
DK419_03140: ABC transporter permease [K17322]
DK419_03145: sugar ABC transporter permease [K17323]
DK419_03130: ABC transporter ATP-binding protein [K17324]
DK419_03135: ABC transporter ATP-binding protein [K17325]
DK419_01890: sn-glycerol-3-phosphate ABC transporter substrate-binding protein UgpB [K05813]
DK419_25595: ABC transporter substrate-binding protein [K05813]
DK419_01895: sn-glycerol-3-phosphate ABC transporter permease UgpA [K05814]
DK419_25585: sugar ABC transporter permease [K05814]
DK419_01870: sn-glycerol-3-phosphate ABC transporter permease UgpE [K05815]
DK419_25590: ABC transporter permease [K05815]
ugpC (DK419_01875): sn-glycerol-3-phosphate ABC transporter ATP-binding protein UgpC [K05816; EC 7.6.2.10]
DK419_22240: phosphate ABC transporter substrate-binding protein PstS [K02040]
pstC (DK419_22245): phosphate ABC transporter permease subunit PstC [K02037]
pstA (DK419_22250): phosphate ABC transporter permease PtsA [K02038]
DK419_22255: phosphate ABC transporter ATP-binding protein [K02036; EC 7.3.2.1]
phnD (DK419_19455): phosphonate ABC transporter substrate-binding protein [K02044]
phnE (DK419_19445): phosphonate ABC transporter, permease protein PhnE [K02042]
phnE (DK419_19450): phosphonate ABC transporter, permease protein PhnE [K02042]
phnC (DK419_19460): phosphonate ABC transporter ATP-binding protein [K02041; EC 7.3.2.2]
DK419_12400: amino acid ABC transporter substrate-binding protein [K10001]
DK419_12390: amino acid ABC transporter permease [K10002]
DK419_12395: glutamate ABC transporter permease [K10003]
DK419_12385: amino acid ABC transporter ATP-binding protein [K10004; EC 7.4.2.1]
DK419_16710: ABC transporter substrate-binding protein [K10018]
DK419_16720: ABC transporter permease [K10019]
DK419_16715: ABC transporter permease [K10020]
DK419_16725: histidine/lysine/arginine/ornithine ABC transporter ATP-binding protein [K10021; EC 7.4.2.1]
DK419_26335: amino acid ABC transporter substrate-binding protein [K09969]
DK419_26330: amino acid ABC transporter permease [K09970]
DK419_26325: amino acid ABC transporter permease [K09971]
DK419_26320: ABC transporter ATP-binding protein [K09972; EC 7.4.2.1]
DK419_00715: ABC transporter permease [K01999]
DK419_01365: ABC transporter permease [K01999]
DK419_01950: branched-chain amino acid ABC transporter substrate-binding protein [K01999]
DK419_03940: branched-chain amino acid ABC transporter substrate-binding protein [K01999]
DK419_04315: branched-chain amino acid ABC transporter substrate-binding protein [K01999]
DK419_05145: ABC transporter substrate-binding protein [K01999]
DK419_05260: amino acid ABC transporter substrate-binding protein [K01999]
DK419_06560: twin-arginine translocation pathway signal protein [K01999]
DK419_06670: ABC transporter permease [K01999]
DK419_07015: branched chain amino acid ABC transporter substrate-binding protein [K01999]
DK419_08570: ABC transporter substrate-binding protein [K01999]
DK419_08980: ABC transporter permease [K01999]
DK419_09665: ABC transporter permease [K01999]
DK419_10205: ABC transporter permease [K01999]
DK419_11615: ABC transporter permease [K01999]
DK419_11885: branched chain amino acid ABC transporter substrate-binding protein [K01999]
DK419_13710: ABC transporter permease [K01999]
DK419_13715: ABC transporter permease [K01999]
DK419_14410: ABC transporter substrate-binding protein [K01999]
DK419_14885: ABC transporter substrate-binding protein [K01999]
DK419_15310: branched-chain amino acid ABC transporter substrate-binding protein [K01999]
DK419_15360: ABC transporter permease [K01999]
DK419_15705: ABC transporter permease [K01999]
DK419_16255: ABC transporter substrate-binding protein [K01999]
DK419_16415: ABC transporter permease [K01999]
DK419_19295: branched-chain amino acid ABC transporter substrate-binding protein [K01999]
DK419_19710: branched-chain amino acid ABC transporter substrate-binding protein [K01999]
DK419_20335: ABC transporter permease [K01999]
DK419_20355: ABC transporter permease [K01999]
DK419_20935: ABC transporter permease [K01999]
DK419_21380: amino acid ABC transporter substrate-binding protein [K01999]
DK419_21535: ABC transporter permease [K01999]
DK419_21960: amino acid ABC transporter substrate-binding protein [K01999]
DK419_24455: ABC transporter substrate-binding protein [K01999]
DK419_27985: branched-chain amino acid ABC transporter substrate-binding protein [K01999]
DK419_01955: branched-chain amino acid ABC transporter permease [K01997]
DK419_05265: branched-chain amino acid ABC transporter permease [K01997]
DK419_06565: ABC transporter permease [K01997]
DK419_08575: branched-chain amino acid ABC transporter permease [K01997]
DK419_11910: branched-chain amino acid ABC transporter permease LivH [K01997]
DK419_13705: branched-chain amino acid ABC transporter permease [K01997]
DK419_14405: branched-chain amino acid ABC transporter permease [K01997]
DK419_14880: branched-chain amino acid ABC transporter permease [K01997]
DK419_15315: branched-chain amino acid ABC transporter permease [K01997]
DK419_16260: branched-chain amino acid ABC transporter permease [K01997]
DK419_19290: branched-chain amino acid ABC transporter permease [K01997]
DK419_19700: branched-chain amino acid ABC transporter permease [K01997]
DK419_21385: branched-chain amino acid ABC transporter permease [K01997]
DK419_21965: amino acid ABC transporter permease [K01997]
DK419_24450: branched-chain amino acid ABC transporter permease [K01997]
DK419_01960: metal-dependent hydrolase [K01995]
DK419_05270: ABC transporter [K01995]
DK419_08580: branched-chain amino acid ABC transporter permease [K01998]
DK419_11905: branched-chain amino acid ABC transporter permease [K01998]
DK419_13700: branched-chain amino acid ABC transporter permease [K01998]
DK419_14400: branched-chain amino acid ABC transporter permease [K01998]
DK419_14875: branched-chain amino acid ABC transporter permease [K01998]
DK419_15320: branched-chain amino acid ABC transporter permease [K01998]
DK419_16265: ABC transporter [K01995]
DK419_19285: branched-chain amino acid ABC transporter permease [K01998]
DK419_19705: branched-chain amino acid ABC transporter permease [K01998]
DK419_21390: hypothetical protein [K01995]
DK419_21970: branched-chain amino acid ABC transporter permease [K01998]
DK419_24445: branched-chain amino acid ABC transporter permease [K01998]
DK419_06570: ABC transporter ATP-binding protein [K01995]
DK419_08585: ABC transporter ATP-binding protein [K01995]
DK419_11900: ABC transporter ATP-binding protein [K01995]
DK419_13725: ABC transporter ATP-binding protein [K01995]
DK419_14395: ABC transporter ATP-binding protein [K01995]
DK419_15325: ABC transporter ATP-binding protein [K01995]
DK419_19280: ABC transporter ATP-binding protein [K01995]
DK419_19690: ABC transporter ATP-binding protein [K01995]
DK419_21975: ABC transporter ATP-binding protein [K01995]
livG (DK419_24440): high-affinity branched-chain amino acid ABC transporter ATP-binding protein LivG [K01995]
DK419_01965: ABC transporter ATP-binding protein [K01996]
DK419_05275: ABC transporter ATP-binding protein [K01996]
DK419_06575: ABC transporter ATP-binding protein [K01996]
DK419_08590: ABC transporter ATP-binding protein [K01996]
DK419_11895: ABC transporter ATP-binding protein [K01996]
DK419_13720: ABC transporter ATP-binding protein [K01996]
livF (DK419_14390): branched-chain amino acid ABC transporter ATP-binding protein [K01996]
DK419_15330: ABC transporter ATP-binding protein [K01996]
DK419_16270: ABC transporter ATP-binding protein [K01996]
DK419_19275: ABC transporter ATP-binding protein [K01996]
DK419_19715: ABC transporter ATP-binding protein [K01996]
DK419_21395: ABC transporter ATP-binding protein [K01996]
DK419_21980: ABC transporter ATP-binding protein [K01996]
DK419_24435: ABC transporter ATP-binding protein [K01996]
DK419_23375: metal ABC transporter substrate-binding protein [K02073]
DK419_23370: DL-methionine transporter permease subunit [K02072]
DK419_23365: methionine ABC transporter ATP-binding protein [K02071]
urtA (DK419_19595): urea ABC transporter substrate-binding protein [K11959]
urtB (DK419_19590): urea ABC transporter permease subunit UrtB [K11960]
urtC (DK419_19585): urea ABC transporter permease subunit UrtC [K11961]
urtD (DK419_19580): urea ABC transporter ATP-binding protein UrtD [K11962]
urtE (DK419_19575): urea ABC transporter ATP-binding subunit UrtE [K11963]
DK419_27135: ABC transporter substrate-binding protein [K15580]
DK419_27140: ABC transporter [K15581]
DK419_27145: peptide ABC transporter permease [K15582]
DK419_27150: microcin ABC transporter ATP-binding protein [K10823]
DK419_24090: ABC transporter substrate-binding protein [K12368]
DK419_26780: ABC transporter substrate-binding protein [K12368]
DK419_26775: peptide ABC transporter permease [K12369]
DK419_26770: dipeptide ABC transporter permease DppC [K12370]
dppD (DK419_26765): dipeptide ABC transporter ATP-binding protein DppD [K12371]
dppF (DK419_26760): dipeptide ABC transporter ATP-binding protein [K12372]
nikA (DK419_23775): nickel ABC transporter, nickel/metallophore periplasmic binding protein [K15584]
DK419_23780: nickel ABC transporter permease subunit NikB [K15585]
DK419_23785: nickel ABC transporter permease subunit NikC [K15586]
nikD (DK419_23790): nickel import ATP-binding protein NikD [K15587; EC 7.2.2.11]
nikE (DK419_23795): nickel import ATP-binding protein NikE [K10824; EC 7.2.2.11]
DK419_12515: hypothetical protein [K13893]
DK419_12520: hypothetical protein [K13893]
DK419_12525: microcin ABC transporter permease [K13894]
DK419_08210: peptide ABC transporter permease [K13895]
DK419_27255: microcin ABC transporter ATP-binding protein [K13896]
DK419_18120: biotin transporter BioY [K03523]
DK419_18125: energy-coupling factor transporter transmembrane protein EcfT [K16783]
DK419_18130: cobalt ABC transporter ATP-binding protein [K16784; EC 7.6.2.-]
DK419_03255: capsule biosynthesis protein [K10107]
DK419_12885: capsule biosynthesis protein [K10107]
DK419_01220: ABC transporter [K09688]
DK419_12890: ABC transporter ATP-binding protein [K09689; EC 7.6.2.12]
DK419_13650: lipoprotein-releasing ABC transporter permease subunit [K09808]
DK419_13655: ABC transporter [K09810; EC 7.6.2.-]
ccmD (DK419_17685): heme exporter protein CcmD [K02196]
DK419_17680: heme transporter HemC [K02195]
ccmB (DK419_17610): heme exporter protein CcmB [K02194]
ccmA (DK419_17615): heme ABC exporter ATP-binding protein CcmA [K02193; EC 7.6.2.5]
lptF (DK419_23010): LPS export ABC transporter permease LptF [K07091]
lptG (DK419_23005): LPS export ABC transporter permease LptG [K11720]
lptB (DK419_19780): LPS export ABC transporter ATP-binding protein [K06861; EC 7.5.2.5]
DK419_19850: ABC transporter permease [K09811]
ftsE (DK419_19855): cell division ATP-binding protein FtsE [K09812]
DK419_24040: ABC transporter permease [K11085; EC 7.5.2.6]
DK419_11035: peptidase C39 [K11004]
DK419_15060: type I secretion system permease/ATPase [K11004]
DK419_24175: ABC transporter [K13409]
DK419_08295: metal ABC transporter permease [K24821]
DK419_16985: multidrug ABC transporter ATP-binding protein [K18893]
DK419_11055: type I secretion system permease/ATPase [K12536]
DK419_15930: type I secretion system permease/ATPase [K12536]
DK419_14110: ABC transporter [K02471]
